Organism: Physcomitrium patens
Source: MapMan bin assignment (MapMan store resource 542)

Genes assigned to this bin (1):
- pp3c8_3890v3.1

MapMan bin: RNA biosynthesis > RNA polymerase II-dependent transcription > transcription elongation > ELONGATOR transcription elongation complex > component ELP1
Identifier: 15.3.5.2.1
Parent bin: RNA biosynthesis > RNA polymerase II-dependent transcription > transcription elongation > ELONGATOR transcription elongation complex
